Porphyrin and chlorophyll metabolism in Ustilago maydis (strain 521 / FGSC 9021)
Subsystem of Path2Models BMID000000141258, a genome-scale metabolic model of Ustilago maydis (strain 521 / FGSC 9021). It holds 15 reactions and 13 genes.
The model assigns no subsystems; reactions are grouped by the KEGG pathway of their KEGG reaction, so a group may be only a fragment of its pathway. Arrows are two-way because the pipeline did not curate directions.

1. succinyl-CoA:glycine C-succinyltransferase (decarboxylating), EC 2.3.1.37
   H(+) + glycine + succinyl-CoA(5-) <-> CoA + CO(2) + 5-aminolevulinate  (intracellular)
   Genes: UM05059_1

2. 5-aminolevulinate hydro-lyase (adding 5-aminolevulinate and cyclizing; porphobilinogen-forming), EC 4.2.1.24
   H(+) + 2 H2O + porphobilinogen(1-) <-> 2 5-aminolevulinate  (intracellular)
   Genes: UM02060_1

3. Coproporphyrinogen:oxygen oxidoreductase(decarboxylating), EC 1.3.3.3
   2 H(+) + dioxygen + coproporphyrinogen III(4-) <-> 2 CO(2) + 2 H2O + protoporphyrinogen(2-)  (intracellular)
   Genes: UM02317_1

4. Uroporphyrinogen-III carboxy-lyase, EC 4.1.1.37
   4 H(+) + uroporphyrinogen III(8-) <-> 4 CO(2) + coproporphyrinogen III(4-)  (intracellular)
   Genes: UM06159_1

5. Uroporphyrinogen I carboxy-lyase, EC 4.1.1.37
   4 H(+) + uroporphyrinogen I <-> 4 CO(2) + coproporphyrinogen I  (intracellular)
   Genes: UM06159_1

6. coproporphyrinogen-III:S-adenosyl-L-methionine oxidoreductase(decarboxylating), EC 1.3.99.22
   2 CO(2) + 2 5'-deoxyadenosine + protoporphyrinogen(2-) + 2 L-methionine zwitterion <-> 2 S-adenosyl-L-methionine + coproporphyrinogen III(4-)  (intracellular)
   Genes: UM02317_1

7. S-adenosyl-L-methionine:uroporphyrin-III C-methyltransferase, EC 2.1.1.107
   H(+) + 2 S-adenosyl-L-homocysteine + dihydrosirohydrochlorin <-> 2 S-adenosyl-L-methionine + uroporphyrinogen III(8-)  (intracellular)
   Genes: UM03997_1

8. protoporphyrinogen-IX:oxygen oxidoreductase, EC 1.3.3.4
   3 hydrogen peroxide + Protoporphyrin <-> protoporphyrinogen(2-) + 3 dioxygen  (intracellular)
   Genes: UM04236_1

9. protoporphyrinogen IX:menaquinone oxidoreductase, EC 1.3.5.3
   Protoporphyrin + 3 Menaquinol <-> protoporphyrinogen(2-) + 3 Menaquinone  (intracellular)
   Genes: UM04236_1

10. Cytochrome c apocytochrome-c-lyase, EC 4.4.1.17
   holocytochrome c <-> heme b + Apocytochrome c  (intracellular)
   Genes: UM01449_1 or UM04702_1

11. protoheme ferro-lyase (protoporphyrin-forming), EC 4.99.1.1
   2 H(+) + heme b <-> Fe(2+) + Protoporphyrin  (intracellular)
   Genes: UM03444_1

12. S-Adenosyl-L-methionine:uroporphyrin-III C-methyltransferase, EC 4.99.1.4
   H(+) + 2 H(+) + siroheme <-> Fe(2+) + sirohydrochlorin  (intracellular)
   Genes: UM00458_1

13. S-Adenosyl-L-methionine:uroporphyrin-III C-methyltransferase, EC 1.3.1.76, 2.1.1.107
   H(+) + NADH(2-) + sirohydrochlorin <-> NAD(+) + dihydrosirohydrochlorin  (intracellular)
   Genes: UM00458_1

14. L-glutamate:tRNA(Glu) ligase (AMP-forming), EC 6.1.1.17, 6.1.1.24
   ATP + L-glutamate + tRNA(Glu) <-> diphosphate(3-) + AMP + L-glutamyl-tRNA(Glu)  (intracellular)
   Genes: UM02432_1 or UM04782_1

15. R07412
   ferroheme o <-> heme a  (intracellular)
   Genes: UM06392_1

Genes: UM05059_1, UM02317_1, UM01449_1, UM04702_1, UM03444_1, UM04236_1, UM06159_1, UM03997_1, UM02060_1, UM02432_1, UM04782_1, UM00458_1, UM06392_1